Aminoacyl-tRNA synthetases in Methylocapsa D3K7

Genome GCF_029855125.1 (Alphaproteobacteria); 22 of 26 orthologous groups present.

- AlaS, Alanyl-tRNA synthetase (COG0013; EC 6.1.1.7): QEV83_RS02690 (WP_280129746.1, 896 aa)
  tRNA(Ala) + L-alanine + ATP = L-alanyl-tRNA(Ala) + AMP + diphosphate
- ArgS, Arginyl-tRNA synthetase (COG0018; EC 6.1.1.19): QEV83_RS16620 (WP_280128784.1, 592 aa)
  tRNA(Arg) + L-arginine + ATP = L-arginyl-tRNA(Arg) + AMP + diphosphate
- AspS, Aspartyl-tRNA synthetase (COG0173; EC 6.1.1.12): QEV83_RS14275 (WP_280131075.1, 633 aa)
  tRNA(Asp) + L-aspartate + ATP = L-aspartyl-tRNA(Asp) + AMP + diphosphate
- CysS, Cysteinyl-tRNA synthetase (COG0215; EC 6.1.1.16): QEV83_RS09745 (WP_280127559.1, 530 aa)
  tRNA(Cys) + L-cysteine + ATP = L-cysteinyl-tRNA(Cys) + AMP + diphosphate
- GatA, Asp-tRNAAsn/Glu-tRNAGln amidotransferase A subunit or related amidase (COG0154; EC 6.3.5.7): QEV83_RS01360 (WP_280129511.1, 485 aa), QEV83_RS10915 (WP_280127771.1, 104 aa), QEV83_RS12745 (WP_280128101.1, 493 aa)
  L-glutamyl-tRNA(Gln) + L-glutamine + ATP + H2O = L-glutaminyl-tRNA(Gln) + L-glutamate + ADP + phosphate + H(+)
- GatB, Asp-tRNAAsn/Glu-tRNAGln amidotransferase B subunit (COG0064): QEV83_RS14215 (WP_280131072.1, 495 aa)
- GatC, Asp-tRNAAsn/Glu-tRNAGln amidotransferase C subunit (COG0721): QEV83_RS12740 (WP_280128100.1, 95 aa)
- GlyS, Glycyl-tRNA synthetase beta subunit (COG0751; EC 6.1.1.14): QEV83_RS05860 (WP_280130293.1, 718 aa)
  tRNA(Gly) + glycine + ATP = glycyl-tRNA(Gly) + AMP + diphosphate
- GlyQ, Glycyl-tRNA synthetase alpha subunit (COG0752; EC 6.1.1.14): QEV83_RS05875 (WP_280130296.1, 308 aa)
  tRNA(Gly) + glycine + ATP = glycyl-tRNA(Gly) + AMP + diphosphate
- HisS, Histidyl-tRNA synthetase (COG0124; EC 6.1.1.21): QEV83_RS00445 (WP_280129358.1, 577 aa)
  tRNA(His) + L-histidine + ATP = L-histidyl-tRNA(His) + AMP + diphosphate + H(+)
- IleS, Isoleucyl-tRNA synthetase (COG0060; EC 6.1.1.5): QEV83_RS18490 (WP_280129108.1, 1018 aa)
  tRNA(Ile) + L-isoleucine + ATP = L-isoleucyl-tRNA(Ile) + AMP + diphosphate
- LeuS, Leucyl-tRNA synthetase (COG0495; EC 6.1.1.4): QEV83_RS12405 (WP_280128038.1, 894 aa)
  tRNA(Leu) + L-leucine + ATP = L-leucyl-tRNA(Leu) + AMP + diphosphate
- LysS, Lysyl-tRNA synthetase (class I) (COG1384; EC 6.1.1.6): QEV83_RS07610 (WP_280130602.1, 572 aa)
  tRNA(Lys) + L-lysine + ATP = L-lysyl-tRNA(Lys) + AMP + diphosphate
- MetG, Methionyl-tRNA synthetase (COG0143; EC 6.1.1.10): QEV83_RS00885 (WP_280129433.1, 524 aa)
  tRNA(Met) + L-methionine + ATP = L-methionyl-tRNA(Met) + AMP + diphosphate
- PheS, Phenylalanyl-tRNA synthetase alpha subunit (COG0016; EC 6.1.1.20): QEV83_RS01310 (WP_280129503.1, 360 aa)
  tRNA(Phe) + L-phenylalanine + ATP = L-phenylalanyl-tRNA(Phe) + AMP + diphosphate + H(+)
- PheT, Phenylalanyl-tRNA synthetase beta subunit (COG0072; EC 6.1.1.20): QEV83_RS18935 (WP_280129193.1, 810 aa)
  tRNA(Phe) + L-phenylalanine + ATP = L-phenylalanyl-tRNA(Phe) + AMP + diphosphate + H(+)
- ProS, Prolyl-tRNA synthetase (COG0442; EC 6.1.1.15): QEV83_RS16535 (WP_280128769.1, 440 aa)
  tRNA(Pro) + L-proline + ATP = L-prolyl-tRNA(Pro) + AMP + diphosphate
- SerS, Seryl-tRNA synthetase (COG0172; EC 6.1.1.11): QEV83_RS16655 (WP_280128790.1, 504 aa)
  (1) tRNA(Ser) + L-serine + ATP = L-seryl-tRNA(Ser) + AMP + diphosphate + H(+). (2) tRNA(Sec) + L-serine + ATP = L-seryl-tRNA(Sec) + AMP + diphosphate + H(+)
- TrpS, Tryptophanyl-tRNA synthetase (COG0180; EC 6.1.1.2): QEV83_RS12255 (WP_280128012.1, 344 aa)
  tRNA(Trp) + L-tryptophan + ATP = L-tryptophyl-tRNA(Trp) + AMP + diphosphate + H(+)
- TyrS, Tyrosyl-tRNA synthetase (COG0162; EC 6.1.1.1): QEV83_RS16595 (WP_280131112.1, 419 aa)
  tRNA(Tyr) + L-tyrosine + ATP = L-tyrosyl-tRNA(Tyr) + AMP + diphosphate + H(+)
- ThrS, Threonyl-tRNA synthetase (COG0441; EC 6.1.1.3): QEV83_RS15465 (WP_280128580.1, 645 aa)
  tRNA(Thr) + L-threonine + ATP = L-threonyl-tRNA(Thr) + AMP + diphosphate + H(+)
- ValS, Valyl-tRNA synthetase (COG0525; EC 6.1.1.9): QEV83_RS07075 (WP_280130502.1, 949 aa)
  tRNA(Val) + L-valine + ATP = L-valyl-tRNA(Val) + AMP + diphosphate
Not found in this genome: AsnS (COG0017), GRS1 (COG0423), LysU (COG1190), SepRS (COG2024)
